Acetyl-CoA biosynthesis in Estrella lausannensis

Class: Metabolic intermediate biosynthesis. Proteins placed by automatic annotation (unreviewed entries).

Sub-pathway: acetyl-CoA from acetate
Step 1 of 2: acetate kinase (EC 2.7.2.1). Genes: ackA (ELAC_1257, A0A0H5DR30)
  acetate + ATP = acetyl phosphate + ADP [RHEA:11352]
